Organism: Halopseudomonas yangmingensis. Proteins placed by automatic annotation (unreviewed entries).

Member: phosphatidylglycerol--prolipoprotein diacylglyceryl transferase (EC 2.5.1.145). Genes: lgt (SAMN05216217_102165, A0A1I4P833)
  L-cysteinyl-[prolipoprotein] + a 1,2-diacyl-sn-glycero-3-phospho-(1'-sn-glycerol) = an S-1,2-diacyl-sn-glyceryl-L-cysteinyl-[prolipoprotein] + sn-glycerol 1-phosphate + H(+) [RHEA:56712]

Pathway: lipoprotein biosynthesis (diacylglyceryl transfer) (protein modification) in Halopseudomonas yangmingensis.
